Toll-like receptor signaling pathway - Colias croceus (clouded yellow)
KEGG pathway ccrc04620
Organism: Colias croceus (clouded yellow) (Eukaryotes > Animals > Insects > Lepidoptera)
Derived from the reference map by orthology, which does not show that the pathway is active here.
Class: Organismal Systems > Immune system

## Interactions and regulation (reference wiring, genes placed by orthology)
Mtl/Rac1/RhoL activates Pi3K92E/Pi3K21B.
Pi3K92E/Pi3K21B indirectly activates Akt/123697216 [AKT].
tab1 binds Tak1.
Tak1 activates lic and Mkk4/hep by phosphorylation.
Mkk4/hep phosphorylates bsk.
bsk phosphorylates Jra.
lic phosphorylates P38mapk.
P38mapk activates Jra.
123692171 [TRAF6] activates Tak1.
123692171 [TRAF6] activates Tak1.
Dsor1 phosphorylates rl.
rl activates Jra.

## Genes
Mtl (123695026): ras-related C3 botulinum toxin substrate 1 [K04392]
Rac1 (123695872): ras-related protein Rac1 [K04392]
RhoL (123703120): ras-like GTP-binding protein RhoL [K04392]
Pi3K92E (123691038): phosphatidylinositol 4,5-bisphosphate 3-kinase catalytic subunit delta isoform [K00922; EC 2.7.1.153]
Pi3K21B (123693845): phosphatidylinositol 3-kinase regulatory subunit gamma [K02649]
Akt (123697215): RAC serine/threonine-protein kinase-like [K04456; EC 2.7.11.1]
123697216: RAC serine/threonine-protein kinase-like [K04456; EC 2.7.11.1]
123701328: toll-interacting protein-like isoform X1 [K05402]
Fadd (123692916): fas-associated death domain protein [K02373]
123692171: TNF receptor-associated factor 6-like [K03175; EC 2.3.2.27]
tab1 (123702887): TGF-beta-activated kinase 1 and MAP3K7-binding protein 1-like [K04403]
Tak1 (123697932): mitogen-activated protein kinase kinase kinase 7 [K04427; EC 2.7.11.25]
cact (123693826): NF-kappa-B inhibitor cactus [K04734]
Dsor1 (123698495): dual specificity mitogen-activated protein kinase kinase dSOR1 [K04368; EC 2.7.12.2]
rl (123691200): mitogen-activated protein kinase 1 [K04371; EC 2.7.11.24]
lic (123695277): dual specificity mitogen-activated protein kinase kinase 6 [K04432; EC 2.7.12.2]
Mkk4 (123695341): dual specificity mitogen-activated protein kinase kinase 4-like [K04430; EC 2.7.12.2]
hep (123698631): dual specificity mitogen-activated protein kinase kinase 7-like isoform X1 [K04431; EC 2.7.12.2]
P38mapk (123696220): mitogen-activated protein kinase p38b-like isoform X1 [K04441; EC 2.7.11.24]
bsk (123698275): stress-activated protein kinase JNK isoform X1 [K04440; EC 2.7.11.24]
Jra (123699147): transcription factor jun-D [K04448]
IKKepsilon (123699261): inhibitor of nuclear factor kappa-B kinase subunit epsilon [K05410; EC 2.7.11.10]
